# Bacterial secretion system - Denitrobacterium detoxificans
KEGG pathway ddt03070
Organism: Denitrobacterium detoxificans (Prokaryotes > Bacteria > Actinomycetota > Denitrobacterium)
The steps and any description are KEGG's general ones. This genome's genes are matched to them by orthology.
Class: Environmental Information Processing > Membrane transport

[Genes]
AAY81_07130: preprotein translocase subunit SecE [K03073]
AAY81_05530: preprotein translocase subunit SecG [K03075]
AAY81_07195: preprotein translocase subunit SecY [K03076]
AAY81_09975: membrane protein [K03217]
AAY81_04135: preprotein translocase subunit SecA [K03070; EC 7.4.2.8]
AAY81_04255: signal recognition particle [K03106; EC 3.6.5.4]
AAY81_08410: translocase [K03116]
AAY81_01235: translocase [K03116]
AAY81_01570: hypothetical protein [K03117]
AAY81_01575: preprotein translocase subunit TatC [K03118]
